Organism: Prasinoderma coloniale
Source: MapMan bin assignment (PLAZA 5.0)

Cyt-P450 hydroxylase electron supply (1):
PRCOL_00006450

Cyt-P450 hydroxylase scaffold protein (2):
PRCOL_00000900 PRCOL_00003273

MapMan bin: Cell wall organisation > lignin > monolignol biosynthesis
Identifier: 21.6.1
Parent bin: Cell wall organisation > lignin
Child terms with annotated genes: Cell wall organisation > lignin > monolignol biosynthesis > Cyt-P450 hydroxylase electron supply (1); Cell wall organisation > lignin > monolignol biosynthesis > Cyt-P450 hydroxylase scaffold protein (MSBP) (2)
